Organism: Bermanella marisrubri. Proteins placed by automatic annotation (unreviewed entries).

Sub-pathway: iminoaspartate from L-aspartate (oxidase route)
Step 1 of 1: L-aspartate oxidase (EC 1.4.3.16). Genes: RED65_03770 (Q1N1C4)
  L-aspartate + O2 = iminosuccinate + H2O2 [RHEA:25876]

Sub-pathway: quinolinate from iminoaspartate
Step 1 of 1: quinolinate synthase (EC 2.5.1.72). Genes: nadA (RED65_05189, Q1N0S9)
  iminosuccinate + dihydroxyacetone phosphate = quinolinate + phosphate + 2 H2O + H(+) [RHEA:25888]

Sub-pathway: nicotinate D-ribonucleotide from quinolinate
Step 1 of 1: nicotinate-nucleotide diphosphorylase (carboxylating) (EC 2.4.2.19). Genes: RED65_04835 (Q1MZQ3)
  nicotinate beta-D-ribonucleotide + CO2 + diphosphate = quinolinate + 5-phospho-alpha-D-ribose 1-diphosphate + 2 H(+) [RHEA:12733]

Sub-pathway: deamido-NAD(+) from nicotinate D-ribonucleotide
Step 1 of 1: nicotinate-nucleotide adenylyltransferase (EC 2.7.7.18). Genes: nadD (RED65_08124, Q1N077)
  nicotinate beta-D-ribonucleotide + ATP + H(+) = deamido-NAD(+) + diphosphate [RHEA:22860]

Sub-pathway: NAD(+) from deamido-NAD(+) (L-Gln route)
Step 1 of 1: NAD(+) synthase (glutamine-hydrolyzing) (EC 6.3.5.1). Genes: nadE (RED65_05104, Q1MYR1)
  deamido-NAD(+) + L-glutamine + ATP + H2O = L-glutamate + AMP + diphosphate + NAD(+) + H(+) [RHEA:24384]

Pathway: NAD(+) biosynthesis (cofactor biosynthesis) in Bermanella marisrubri.
